Pro-survival signaling of neuroprotectin D1
Mus musculus pathway, WikiPathways WP5182
This pathway was inferred from Homo sapiens pathway WP5182.gpml (WP5182_r138239) with a 89.0% conversion rate.
Classified as: Alzheimer's disease; Parkinson's disease; retinal pigment epithelial cell; neurodegenerative pathway

Uncompensated oxidative stress triggers neuroprotectin D1 to inhibit caspase activity via the intrinsic mitochondrial pathway and via the stimulation of BIRC3 leading to pro-survival stimuli. By inhibiting the formation of the Bax/Bcl-xL complex in the mitochondrial membrane, NPD1 decreases the release of Cytochrome c leading to a lower pro-apoptotic activity. Furthermore, NPD1 inhibits the internalization of death-inducing signaling complex (DISC) which is involved in the initiation of apoptosis, thereby promoting survival of the cell. The neuroprotective effect of NPD1 therefore contributes to the management of diseases like Alzheimer's disease, stroke, age-related macular degeneration, traumatic brain injury, Parkinson's disease and other neurodegenerations.

Steps of the pathway (the order is not curated; it follows the arrows of the diagram):
1. Tnfrsf1a:Traf2:Tradd:Tnf:Ripk1 complex -> Procaspase-8:Ripk3:Tnfrsf1a:Traf2:Tradd:Tnf:Ripk1 complex (inhibited by Birc3; dashed line)
2. Procaspase-8:Ripk3:Tnfrsf1a:Traf2:Tradd:Tnf:Ripk1 complex stimulates Fadd:Tradd:Traf2:Ripk1:Ripk3 {P} complex
3. Procaspase-8:Ripk3:Tnfrsf1a:Traf2:Tradd:Tnf:Ripk1 complex stimulates Casp8
4. Fadd:Tradd:Traf2:Ripk1:Ripk3 {P} complex stimulates [Necroptosis]
5. Casp8 stimulates (Casp3, Casp7)
6. (Casp3, Casp7) stimulates [Apoptosis]
7. Uncompensated oxidative stress stimulates NPD1
8. NPD1 stimulates Birc3
9. NPD1 stimulates Ppp2cb
10. Birc3 -| (Casp3, Casp7)
11. Ppp2cb -| BCL2L1 {P}
12. BCL2L1 {P} => BCL2L1
13. BCL2L1 binds BCL2L1:Bax complex
14. Traf2 modifies Ripk3 {P}
15. Procaspase-8 cleaves Casp8 (In the DISC complex, the inactive Procaspase-8 is cleaved into the active compound Caspase-8)
16. Bax binds BCL2L1:Bax complex
17. mitochondria -> Cycs (inhibited by [Neuroprotection pathway])
18. Cycs stimulates Casp9
19. Casp9 stimulates Apoptososome
20. Apoptososome stimulates [Apoptosis]

Gene products (16): Ppp2cb, Tnfrsf1a, Bcl2l1, Birc3, Casp9, Ripk3, Cycs, Traf2, Casp3, Fadd, Casp8, Casp7, Tradd, Bax, Tnf, Ripk1

Small molecules: NPD1

Linked pathways: Apoptosis; Necroptosis; Neuroprotection pathway
Diagram labels: Retinal pigment epithelial cell; Legend; Protein; Internalization; Metabolite; Pathway; Stimulation; Conversion; Phosphorylates; Binding; Ser-62; Cleavage; Inhibition; Modification; Releases
Notes on components:
- BCL2L1: "Bcl-xL" originally
- Casp9: "Caspase-9" originally
- Cycs: "Cytochrome c" originally
- BCL2L1 {P}: "Bcl-xL" originally
- Casp3: "Caspase-3" originally
- Casp8: "Caspase-8" originally
References:
- Asatryan A et al. (2017) Molecular mechanisms of signaling via the docosanoid neuroprotectin D1 for cellular homeostasis and neuroprotection. J Biol Chem. PMID 28615451